Organism: Setaria italica
Source: MapMan bin assignment (PLAZA 5.0)

Genes assigned to this bin (2):
- Seita.3G014800
- Seita.9G545000

MapMan bin: Protein modification > lipidation > glycophosphatidylinositol (GPI) anchor addition > GPI pre-assembly > GPI N-acetylglucosamine transferase complex > component PIG-P
Identifier: 18.3.4.1.1.4
Parent bin: Protein modification > lipidation > glycophosphatidylinositol (GPI) anchor addition > GPI pre-assembly > GPI N-acetylglucosamine transferase complex
